# Galactose metabolism - Streptomyces tirandamycinicus
KEGG pathway stir00052
Organism: Streptomyces tirandamycinicus (Prokaryotes > Bacteria > Actinomycetota > Streptomyces)
Genes are placed on KEGG's reference pathway by orthology. The organism may not use every step.
Class: Metabolism > Carbohydrate metabolism

[Galactose degradation, Leloir pathway, galactose => alpha-D-glucose-1P (module M00632, complete in this genome)]
1) D-Galactose <=> alpha-D-Galactose (R10619, EC 5.1.3.3). Catalysed by aldose 1-epimerase: DDW44_05425.
2) alpha-D-Galactose => alpha-D-Galactose 1-phosphate. ATP + alpha-D-Galactose <=> ADP + alpha-D-Galactose 1-phosphate (R01092, EC 2.7.1.6). Catalysed by galactokinase: galK (DDW44_26650).
3) alpha-D-Galactose 1-phosphate + UDP-glucose <=> UDP-alpha-D-galactose + D-Glucose 1-phosphate. UDP-glucose + alpha-D-Galactose 1-phosphate <=> D-Glucose 1-phosphate + UDP-alpha-D-galactose (R00955, EC 2.7.7.12). Catalysed by UDPglucose--hexose-1-phosphate uridylyltransferase: galT (DDW44_26655).
4) UDP-alpha-D-galactose <=> UDP-glucose. UDP-glucose <=> UDP-alpha-D-galactose (R00291, EC 5.1.3.2). Catalysed by UDP-glucose 4-epimerase: galE (DDW44_08290), galE (DDW44_12125), DDW44_17135, galE (DDW44_27200).

[Further reactions]
D-Tagatose 6-phosphate <=> D-Tagatose 1,6-bisphosphate. D-Tagatose 6-phosphate + ATP <=> D-Tagatose 1,6-bisphosphate + ADP (R03236, EC 2.7.1.11). Catalysed by ATP-dependent phosphofructokinase / diphosphate-dependent phosphofructokinase: DDW44_01695, DDW44_03915, DDW44_21290.
alpha-D-Glucose <=> alpha-D-Glucose 6-phosphate. ATP + alpha-D-Glucose <=> ADP + alpha-D-Glucose 6-phosphate (R01786, EC 2.7.1.2). Catalysed by glucokinase: DDW44_03950, DDW44_13815, DDW44_26105, DDW44_29900.
Galactan => D-Galactose. Galactan + H2O <=> D-Galactose + Galactan (R01105, EC 3.2.1.23). Catalysed by beta-galactosidase: DDW44_26625.
alpha-D-Galactosyl-(1->3)-1D-myo-inositol <=> D-Galactose + myo-Inositol. alpha-D-Galactosyl-(1->3)-1D-myo-inositol + H2O <=> myo-Inositol + D-Galactose (R01194, EC 3.2.1.22). Catalysed by alpha-galactosidase: DDW44_26620.
Raffinose => Sucrose. Raffinose + H2O <=> D-Galactose + Sucrose (R01103, EC 3.2.1.22). Catalysed by alpha-galactosidase: DDW44_26620.
Sucrose => D-Glucose + D-Fructose. Sucrose + H2O <=> D-Fructose + D-Glucose (R00801, EC 3.2.1.20). Catalysed by alpha-glucosidase: DDW44_01060, DDW44_04405, DDW44_04425, DDW44_10970.
Melibiose => D-Galactose + D-Glucose. Melibiose + H2O <=> D-Galactose + D-Glucose (R01101, EC 3.2.1.22). Catalysed by alpha-galactosidase: DDW44_26620.
Stachyose => D-Galactose + Raffinose. Stachyose + H2O <=> Raffinose + D-Galactose (R03634, EC 3.2.1.22). Catalysed by alpha-galactosidase: DDW44_26620.
D-Gal alpha 1->6D-Gal alpha 1->6D-Glucose => Melibiose + D-Galactose. D-Gal alpha 1->6D-Gal alpha 1->6D-Glucose + H2O <=> D-Galactose + Melibiose (R05549, EC 3.2.1.22). Catalysed by alpha-galactosidase: DDW44_26620.
D-Glucose 1-phosphate <=> UDP-glucose. UTP + D-Glucose 1-phosphate <=> Diphosphate + UDP-glucose (R00289, EC 2.7.7.9). Catalysed by UTP--glucose-1-phosphate uridylyltransferase: galU (DDW44_12425).
D-Glucose 1-phosphate <=> alpha-D-Glucose 6-phosphate (R00959, EC 5.4.2.2). Catalysed by phosphoglucomutase: DDW44_29105.
3-beta-D-Galactosyl-sn-glycerol <=> Glycerol + D-Galactose. 3-beta-D-Galactosyl-sn-glycerol + H2O <=> D-Galactose + Glycerol (R01104, EC 3.2.1.22). Catalysed by alpha-galactosidase: DDW44_26620.
Epimelibiose <=> D-Mannose + D-Galactose. Epimelibiose + H2O <=> D-Mannose + D-Galactose (R01329, EC 3.2.1.22). Catalysed by alpha-galactosidase: DDW44_26620.
Melibiitol <=> D-Sorbitol + D-Galactose. Melibiitol + H2O <=> D-Sorbitol + D-Galactose (R02926, EC 3.2.1.22). Catalysed by alpha-galactosidase: DDW44_26620.

[Modules complete in this genome]
Galactose degradation, Leloir pathway, galactose => alpha-D-glucose-1P (M00632)
UDP-Gal biosynthesis, Gal => UDP-Gal (M00554)
